molybdenum cofactor biosynthesis

Organism: Oryza meridionalis
Source: OmeridionalisCyc enzyme list, placed on PMN pathways by enzyme name (computationally predicted pathway/genome database)

Identifier: PWY-6823
Pathway class: Molybdenum-Containing Cofactor Biosynthesis
Linked pathways: molybdopterin -> molybdenum cofactor biosynthesis
Evidence in the reference record: experimental

Summary (from the reference record of this pathway):
General Background The transition element molybdenum (Mo) has been long known as an essential micronutrient across the kingdoms of plants, animals, fungi and bacteria. However, molybdate itself is catalytically inactive and, with the exception of bacterial nitrogenase, needs to be activated through complexation by a special cofactor. There are several molybdenum cofactors, including molybdopterin (MPT), guanylyl molybdenum cofactor (MGD), cytidylyl molybdenum cofactor, or others [PMID 1587808]. The chemical nature and biosynthesis of molybdenum cofactors have been investigated in detail in bacteria [PMID 7836363, 8514783, 8514782, 1587808, 14761975] and plants [PMID 16669776, 16784786, 12147719, 16234918, 9421926]. All of the different cofactors are synthesized from molybdopterin (MPT). The variability of the molybdenum cofactors found in bacteria is achieved by the attachment of GMP, AMP, IMP, or CMP to the phosphate group of MPT. The MPT structure is conserved in all organisms and it has been demonstrated that its biosynthesis is preserved in bacteria and plants alike. It is produced from GTP via cyclic pyranopterin monophosphate (precursor Z) in two steps catalyzed by cyclic pyranopterin monophosphate synthase and molybdopterin synthase [PMID 7890743]. The small subunits of MPT synthases from different organisms (such as the bacterial MoaD protein) contain a double glycine motif at the C terminus. The free carboxylate group of the terminal glycine is activated by an accessory protein (MoeB in bacteria, MOCS3 in humans and Cnx5 in plants) to a carboxy-adenylate form, which is then sulfurylated by a sulfurase, resulting in a thiocarboxylate. Each small subunit in the complex donates the sulfur atom of the thiocarboxylate to cyclic pyranopterin monophosphate, resulting in formation of molybdopterin [PMID 11459846]. The insertion of Mo into molybdopterin, forming the biologically active prosthetic group, is catalyzed in eukaryotes by a multifunctional two-domain protein. The protein first activates molybdopterin to adenylyl-molybdopterin [PMID 15504727, 9341109, 11554796, 12590921, 10823911] and then inserts molybdate into the cofactor in a step that involves AMP cleavage [PMID 16636046, 15504727]. In a somewhat analogous manner, in Escherichia coli the MoeA protein mediates ligation of Mo to molybdopterin while the MogA protein enhances this process in an ATP-dependent manner [PMID 17198377]. The insertion of Mo coincides with the release of copper bound to the molybdopterin dithiolate sulfur [PMID 15306815] which seems to play a more stabilizing role of MPT-AMP than being actively involved in Mo insertion [PMID 16636046]. About This Pathway A difference between the prokaryotic and eukaryotic pathways occurs early in the pathway. In the bacterial pathway, the cysteine desulfurase (IscS) transfers a sulfur atom from L-cysteine directly to the small subunit of the MPT synthase, MoaD. In the eukaryotic pathway the sulfur from L-cysteine is first transferred to a cysteine desulfurylase (NFS1) [PMID 18650437], which transfers it to the sulfurylase domain of MOCS3. The latter transfers the sulfur to the small subunit of the molybdopterin synthase. Other differences between the two pathways are at the enzyme level. Some of the eukaryotic enzymes are fusion proteins with two functional domains, each catalyzing a different step in the pathway, while the bacterial proteins are single domain enzymes and catalyze only a single step.

Reactions in order:
1. S-adenosyl-L-methionine + GTP + a reduced two electron carrier => (8S)-3',8-cyclo-7,8-dihydroguanosine 5'-triphosphate + L-methionine + 5'-deoxyadenosine + an oxidized electron carrier + H+ (EC 4.1.99.22; RXN-8340)
   enzyme: GTP 3',8'-cyclase, encoded by OMERI02G11910, OMERI12G09160
2. (8S)-3',8-cyclo-7,8-dihydroguanosine 5'-triphosphate => cyclic pyranopterin phosphate + diphosphate (EC 4.6.1.17; RXN-17809)
   no enzyme is linked to this step in the database
3. cyclic pyranopterin phosphate + 2 thiocarboxylated [small subunit of molybdopterin synthase] + H2O => molybdopterin + 2 small subunit of molybdopterin synthase + 3 H+ (EC 2.8.1.12; RXN-8342)
   enzyme: molybdopterin synthase, encoded by OMERI02G04000
   follows step 5
4. a small subunit of molybdopterin synthase + ATP + H+ => a carboxy-adenylated [small subunit of molybdopterin synthase] + diphosphate (EC 2.7.7.80; RXN-11361)
   enzyme: molybdopterin-synthase adenylyltransferase, encoded by OMERI02G18690, OMERI02G34350
5. a carboxy-adenylated [small subunit of molybdopterin synthase] + a [molybdopterin synthase sulfurtransferase]-S-sulfanyl-L-cysteine + a reduced two electron carrier => a thiocarboxylated [small subunit of molybdopterin synthase] + a [molybdopterin synthase sulfurtransferase]-L-cysteine + AMP + an oxidized electron carrier + H+ (EC 2.8.1.11; RXN-12473)
   enzyme: molybdopterin synthase sulfurtransferase, encoded by OMERI02G18690, OMERI02G34350
6. H+ + molybdopterin + ATP => adenylyl-molybdopterin + diphosphate (EC 2.7.7.75; RXN-8344)
   no enzyme is linked to this step in the database
   follows step 3
7. adenylyl-molybdopterin + molybdate + H+ => MoO2-molybdopterin cofactor + AMP + H2O (EC 2.10.1.1; RXN-8348)
   enzyme: molybdopterin molybdotransferase, encoded by OMERI04G23750
8. L-cysteine + an [L-cysteine desulfurase]-L-cysteine <=> L-alanine + an [L-cysteine desulfurase]-S-sulfanyl-L-cysteine (EC 2.8.1.7; RXN0-308)
   enzyme: L-cysteine:[protein cysteine] sulfurtransferase, encoded by OMERI12G03660, OMERI12G03700, OMERI12G06410, OMERI03G05240, OMERI09G04850, OMERI11G05320

Genes (11): OMERI02G11910, OMERI12G09160, OMERI02G04000, MOCS3, OMERI04G23750, OMERI12G03660, OMERI12G03700, OMERI12G06410, OMERI03G05240, OMERI09G04850, OMERI11G05320
